A KEGG organism pathway
Organism: Nocardioides baekrokdamisoli (Prokaryotes > Bacteria > Actinomycetota > Nocardioides)
Projected from a reference pathway through KEGG orthologs, so not all of it need apply to this organism.
Only part of this genome's gene assignments is listed here.

Reactions:
* L-Glutamate => L-Glutamyl 5-phosphate. ATP + L-Glutamate <=> ADP + L-Glutamyl 5-phosphate (R00239, EC 2.7.2.11). Catalysed by glutamate 5-kinase: proB (Back2_23810).
* L-Glutamyl 5-phosphate => L-Glutamate 5-semialdehyde. L-Glutamate 5-semialdehyde + Orthophosphate + NADP+ <=> L-Glutamyl 5-phosphate + NADPH + H+ (R03313, EC 1.2.1.41). Catalysed by glutamate-5-semialdehyde dehydrogenase: proA (Back2_04180).

The pathway described above: Carbapenem biosynthesis - Nocardioides baekrokdamisoli
KEGG pathway nbe00332
Class: Metabolism > Biosynthesis of other secondary metabolites

Carbapenems are broad-spectrum beta-lactam antibiotics, which are often considered as the antibiotics of last resort. A naturally occurring carbapenem, thienamycin, was first discovered in Streptomyces cattleya. This diagram shows how a simple carbapenem, carbapenem-3-carboxylate, is synthesized from malonyl-CoA and pyrroline-5-carboxylate. For structurally complex carbapenems, such as thienamycin, olivanic acid, epi-thienamycin and carbapenems of the OA-6129 group, uncertainty remains about the mechanism and timing for the inversion of the C-5 carbapenam bridgehead, the desaturation of the C-2/C-3 bond and the attachment of the C-2 and C-6 side chains.
